MapMan bin: Phytohormone action > gibberellin > perception and signal transduction > signal transducer (DELLA)
Species: Elaeis guineensis
Database: MapMan bin assignment (PLAZA 5.0)
Identifier: 11.6.2.2
Parent bin: Phytohormone action > gibberellin > perception and signal transduction

Genes assigned to this bin (4):
p5.00_sc00001_p0831, p5.00_sc00018_p0255, p5.00_sc00031_p0149, p5.00_sc00105_p0048
